# Histidine metabolism - Simiaoa sunii
KEGG pathway ssun00340
Organism: Simiaoa sunii (Prokaryotes > Bacteria > Clostridia > Simiaoa)
Derived from the reference map by orthology, which does not show that the pathway is active here.
Class: Metabolism > Amino acid metabolism

[Histidine biosynthesis, PRPP => histidine (module M00026, partly present)]
Step 1: 5-Phospho-alpha-D-ribose 1-diphosphate <=> 1-(5-Phospho-D-ribosyl)-ATP. 1-(5-Phospho-D-ribosyl)-ATP + Diphosphate <=> ATP + 5-Phospho-alpha-D-ribose 1-diphosphate (R01071, EC 2.4.2.17). Catalysed by ATP phosphoribosyltransferase: H9Q77_08175; ATP phosphoribosyltransferase regulatory subunit: hisZ (H9Q77_08170).
Step 2: 1-(5-Phospho-D-ribosyl)-ATP => Phosphoribosyl-AMP. Reaction R04035. No gene is listed for this step.
Step 3: Phosphoribosyl-AMP => 5-(5-Phospho-D-ribosylaminoformimino)-1-(5-phosphoribosyl)-imidazole-4-carboxamide. Reaction R04037. No gene is listed for this step.
Step 4: 5-(5-Phospho-D-ribosylaminoformimino)-1-(5-phosphoribosyl)-imidazole-4-carboxamide <=> N-(5'-Phospho-D-1'-ribulosylformimino)-5-amino-1-(5''-phospho-D-ribosyl)-4-imidazolecarboxamide (R04640, EC 5.3.1.16). Catalysed by phosphoribosylformimino-5-aminoimidazole carboxamide ribotide isomerase: hisA (H9Q77_09195).
Step 5: N-(5'-Phospho-D-1'-ribulosylformimino)-5-amino-1-(5''-phospho-D-ribosyl)-4-imidazolecarboxamide => D-erythro-1-(Imidazol-4-yl)glycerol 3-phosphate. N-(5'-Phospho-D-1'-ribulosylformimino)-5-amino-1-(5''-phospho-D-ribosyl)-4-imidazolecarboxamide + L-Glutamine <=> D-erythro-1-(Imidazol-4-yl)glycerol 3-phosphate + 1-(5'-Phosphoribosyl)-5-amino-4-imidazolecarboxamide + L-Glutamate (R04558, EC 4.3.2.10). Catalysed by imidazole glycerol-phosphate synthase subunit HisF: hisF (H9Q77_06915), H9Q77_08190; imidazole glycerol-phosphate synthase subunit HisH: hisH (H9Q77_06910).
Step 6: D-erythro-1-(Imidazol-4-yl)glycerol 3-phosphate => 3-(Imidazol-4-yl)-2-oxopropyl phosphate. D-erythro-1-(Imidazol-4-yl)glycerol 3-phosphate <=> 3-(Imidazol-4-yl)-2-oxopropyl phosphate + H2O (R03457, EC 4.2.1.19). Catalysed by imidazoleglycerol-phosphate dehydratase: hisB (H9Q77_08185).
Step 7: 3-(Imidazol-4-yl)-2-oxopropyl phosphate <=> L-Histidinol phosphate. L-Histidinol phosphate + 2-Oxoglutarate <=> 3-(Imidazol-4-yl)-2-oxopropyl phosphate + L-Glutamate (R03243, EC 2.6.1.9). Catalysed by histidinol-phosphate aminotransferase: H9Q77_13020.
Step 8: L-Histidinol phosphate => L-Histidinol. L-Histidinol phosphate + H2O <=> L-Histidinol + Orthophosphate (R03013, EC 3.1.3.15). Catalysed by histidinol-phosphatase (PHP family): H9Q77_09675.
Step 9: L-Histidinol => L-Histidinal. L-Histidinol + NAD+ <=> L-Histidinal + NADH + H+ (R03012, EC 1.1.1.23). Catalysed by histidinol dehydrogenase: hisD (H9Q77_08180).
Step 10: L-Histidinal => L-Histidine. L-Histidinal + H2O + NAD+ <=> L-Histidine + NADH + H+ (R01163, EC 1.1.1.23). Catalysed by histidinol dehydrogenase: hisD.
